Glycerophospholipid metabolism - Parvicella tangerina
KEGG pathway ptan00564
Organism: Parvicella tangerina (Prokaryotes > Bacteria > Bacteroidota > Parvicella)
Derived from the reference map by orthology, which does not show that the pathway is active here.
Only part of this genome's gene assignments is listed here.
Class: Metabolism > Lipid metabolism

Phosphatidylethanolamine (PE) biosynthesis, PA => PS => PE (module M00093, partly present)
(1) Phosphatidate => CDP-diacylglycerol. CTP + Phosphatidate <=> Diphosphate + CDP-diacylglycerol (R01799, EC 2.7.7.41). Catalysed by phosphatidate cytidylyltransferase: CRYO30217_03106.
(2) CDP-diacylglycerol => Phosphatidylserine. Reaction R01800.
(3) Phosphatidylserine => Phosphatidylethanolamine. Phosphatidylserine <=> Phosphatidylethanolamine + CO2 (R02055, EC 4.1.1.65). Catalysed by phosphatidylserine decarboxylase: psd (CRYO30217_01080).

Further reactions
* sn-Glycerol 3-phosphate <=> Glycerone phosphate. sn-Glycerol 3-phosphate + NAD+ <=> Glycerone phosphate + NADH + H+ (R00842, EC 1.1.1.94). Catalysed by glycerol-3-phosphate dehydrogenase (NAD(P)+): gpsA (CRYO30217_00015).
* sn-Glycerol 3-phosphate <=> Glycerone phosphate. sn-Glycerol 3-phosphate + NADP+ <=> Glycerone phosphate + NADPH + H+ (R00844, EC 1.1.1.94). Catalysed by glycerol-3-phosphate dehydrogenase (NAD(P)+): gpsA.
* sn-Glycerol 3-phosphate <=> Glycerone phosphate. sn-Glycerol 3-phosphate + FAD <=> Glycerone phosphate + FADH2 (R00848, EC 1.1.5.3). Catalysed by glycerol-3-phosphate dehydrogenase: glpD (CRYO30217_01746).
* sn-Glycerol 3-phosphate => 1-Acyl-sn-glycerol 3-phosphate. Acyl phosphate + sn-Glycerol 3-phosphate <=> 1-Acyl-sn-glycerol 3-phosphate + Orthophosphate (R12241, EC 2.3.1.275). Catalysed by acyl phosphate:glycerol-3-phosphate acyltransferase: plsY (CRYO30217_02467).
